# Dram1
Organism: Mus musculus (translated from human by orthology)
Evidence: text mining, prediction, high-throughput screens or automatic expansion of pathway diagrams; not curated as such by hand
Identifier: Q9DC58
Protein name: DNA damage-regulated autophagy modulator protein 1

Text-mined or predicted regulation:
1. Tp53 (Cellular tumor antigen p53) induces transcription of Dram1 [ExTRI; PMID 17304243, 17397945, 22082963]
2. Transcription factors without a cited paper, each regulates transcription of Dram1: Cebpa, Ctcf, E2f4, Egr1, Fos, Foxa1, Gata2, Gata3, Mitf, Tfap2c, Znf263 [PAZAR, DoRothEA confidence D]; Cebpb [ENCODE-proximal]; Irf1 [ReMap, DoRothEA confidence D]; Spi1 [ARACNe-GTEx, PAZAR, DoRothEA confidence D]; Stat1 [JASPAR, PAZAR, DoRothEA confidence C]